Organism: Manihot esculenta
Source: MapMan bin assignment (MapMan store resource 540)

Subgroup 1 (2):
LOC110616867, LOC110631099

Subgroup 2 (1):
- LOC110609949 (thylakoid membrane protein slr0575)

Light-responsive regulatory protein (3):
- LOC110609518 (stress enhanced protein 1, chloroplastic)
- LOC110624715 (uncharacterized LOC110624715)
- LOC110627478 (stress enhanced protein 2, chloroplastic)

MapMan bin: Photosynthesis > photophosphorylation > photosystem II > photosynthetic acclimation > acclimation factor activities
Identifier: 1.1.1.5.5
Parent bin: Photosynthesis > photophosphorylation > photosystem II > photosynthetic acclimation
Child terms with annotated genes: Photosynthesis > photophosphorylation > photosystem II > photosynthetic acclimation > acclimation factor activities > acclimation factor (MPH2) (2); Photosynthesis > photophosphorylation > photosystem II > photosynthetic acclimation > acclimation factor activities > acclimation factor (APE) (1); Photosynthesis > photophosphorylation > photosystem II > photosynthetic acclimation > acclimation factor activities > light-responsive regulatory protein (SEP) (3)
